Neuroactive ligand-receptor interaction - Amphiprion ocellaris (clown anemonefish)
KEGG pathway aoce04080
Organism: Amphiprion ocellaris (clown anemonefish) (Eukaryotes > Animals > Fishes > other Teleostei)
Projected from a reference pathway through KEGG orthologs, so not all of it need apply to this organism.
Class: Environmental Information Processing > Signaling molecules and interaction

## Interactions and regulation (reference wiring, genes placed by orthology)
Acetylcholine activates chrm2a group (chrm2a, chrm3a, chrm4a, chrm5b, chrm5a, 111585437 [CHRM2], 111564948 [CHRM3], 111585666 [CHRM4]).
L-Adrenaline/L-Noradrenaline activates adra1aa group (adra1aa, adra1ab, adra1d, adra2a, adra2b, adra2db, adra2c, adrb1, adrb2a, adrb3a, 111586250 [ADRA1B], 111566897 [ADRA2A], 111567046 [ADRA2B], 111570710 [ADRA2C], 111577212 [ADRA2C], 111567432 [ADRB2]).
Dopamine activates drd1b group (drd1b, drd1a, drd2a, drd2l, drd3, drd4-rs, drd4b, 111583548 [DRD1], 111574652 [DRD2], 111572874 [DRD3], 111575966 [DRD4], 111582271 [DRD5]).
ghrl activates ghsra.
pomca/111580118 [POMC]/111584656 [POMC] activates mc1r/mc2r/111588859 [MC5R].
zmp:0000001088 group (zmp:0000001088, f2, plg, 111562745 [PRSS1_2_3], 111564198 [PRSS1_2_3], 111564202 [PRSS1_2_3], 111564203 [PRSS1_2_3], 111564204 [PRSS1_2_3], 111571281 [PRSS1_2_3], 111577047 [PRSS1_2_3], 111577048 [PRSS1_2_3], 111577049 [PRSS1_2_3], 111577050 [PRSS1_2_3], 111577097 [PRSS1_2_3], 111577098 [PRSS1_2_3], 111587877 [PRSS1_2_3], 111587887 [PRSS1_2_3], 111588531 [PRSS1_2_3], 129349642 [PRSS1_2_3], 111580749 [GZMA], 111580754 [GZMA]) activates f2r group (f2r, f2rl1.1, f2rl1.2, f2rl2, 111572634 [F2R], 111572640 [F2RL2], si:ch211-132p1.2).
uts2d/111577403 [UTS2] activates uts2r1 group (uts2r1, uts2r3, uts2r4, 111570567 [UTS2R]).
avp activates avpr1aa group (avpr1aa, avpr2l, avpr2ab, avpr2b.1, avpr2aa, 111582910 [AVPR1A], 111566633 [AVPR2]).
Anandamide/2-Arachidonoylglycerol activates cnr1/cnr2/111577964 [CNR1].
2-Acetyl-1-alkyl-sn-glycero-3-phosphocholine activates ptafr.
calca group (calca, admb, adma, adm2a, adm2b, 111588491 [CALC], 111581169 [IAPP]) activates calcr group (calcr, calcrla, 111573310 [CALCRL], 111574439 [CALCRL]).
crhb group (crhb, ucn1, ucn3l, 129349927 [CRH]) activates crhr1/crhr2/111584347 [CRHR1].
Calcitonin activates calcr group.
lypd6 activates chrna1 group (chrna1, chrna2b, chrna3, chrna4b, chrna5, chrna6, chrna7a, chrna9a, chrna10a, chrnb1, chrnb1l, chrnb3a, chrnb4, chrnd, chrne, chrng, 111574581 [CHRNA1], 111577831 [CHRNA1], 111581148 [CHRNA2], 111576478 [CHRNA6], 111582758 [CHRNA7], 111572169 [CHRNA9], 111586718 [CHRNA10], 111582308 [CHRNB3]).
N-Acetylaspartylglutamate activates grin1a group (grin1a, grin1b, grin2aa, grin2ba, grin2bb, grin2ca, grin2da, grin2db, grin3a, grin3bb, grin3ba, 111567437 [GRIN2C]).
4-Aminobutanoate activates gabra6a group (gabra6a, gabra2a, gabra3, gabra4, gabra6b, gabra1, gabra5, gabrb3, gabrb2a, gabrb1, gabrd, gabrg1, gabrg2, gabrzb, gabrp, gabrb4, 111563568 [GABRA], 111573063 [GABRA], 111563566 [GABRB], 111575939 [GABRB], 111563567 [GABRG], 111566459 [GABRG], 111580144 [GABRR]).
Acetylcholine activates chrna1 group.
Serotonin activates htr1aa group (htr1aa, htr1b, htr1d, htr1fa, htr1ab, htr2cl1, htr2b, htr2aa, htr4, htr5ab, htr6, htr7c, 111572594 [HTR1], si:dkey-247m21.3, 111576609 [HTR4], 111583967 [HTR7]).
Histamine activates hrh1 group (hrh1, hrh2b, hrh2a, 111579932 [HRH3]).
nmu/nms activates nmur3 group (nmur3, nmur1a, 111567183 [NMUR1], 111585399 [NMUR1]).
npffl/npvf activates npffr1l2 group (npffr1l2, npffr2a, 111565442 [NPFFR2], 111566266 [NPFFR2]).
prlh2 activates prlhr2a group (prlhr2a, prlh2r, 111567688 [PRLHR], si:dkey-202l22.3, 129348409 [PRLHR]).
pmch activates mchr1a/mchr1b/mchr2b.
gnrh2 group (gnrh2, gnrh3, 111566900 [GNRH], 111571064 [GNRH]) activates gnrhr4 group (gnrhr4, gnrhr1, 111563341 [GNRHR], 111568468 [GNRHR]).
trh activates trhr2 group (trhr2, trhrb, trhra, 111572099 [TRHR]).
gcgb/111565873 [GCG] activates gcgrb/gcgra/111579684 [GCGR].
gcgb/111565873 [GCG] activates 111564622 [GLP2R].
ATP/UTP/ADP activates p2rx2 group (p2rx2, p2rx3b, p2rx3a, p2rx4b, p2rx5, 111566097 [P2RX5]).
L-Glutamate activates gria1a group (gria1a, gria2b, gria3b, gria3a, gria4a, gria4b, grik1a, grik2, grik3, grik4, grik5, grid1a, grid2, grin1a, grin1b, grin2aa, grin2ba, grin2bb, grin2ca, grin2da, grin2db, grin3a, grin3bb, grin3ba, 111585856 [GRIA1], 111570676 [GRIA2], 111563711 [GRIK1], 111566453 [GRIK2], 111567355 [GRIK5], 111567437 [GRIN2C]).
L-Aspartate activates gria1a group.
L-Cysteate activates gria1a group.
L-Homocysteic acid activates gria1a group.
agt activates agtr1b/111581992 [AGTR1]/111571060 [AGTR2].
npy group (npy, pyya, pyyb, 111572027 [NPY]) activates npy8ar/npy8br/gpr83.
npb/111579448 [NPB] activates npbwr2b.
cga/111571034 [FSHB] activates fshr.
lhb/cga activates lhcgr/111567189 [LHCGR].
tshba/cga activates tshr/111579141 [TSHR].
gpha2/gphb5/111588386 [GPHB5] activates tshr/111579141 [TSHR].
Melatonin activates mtnr1aa group (mtnr1aa, mtnr1c, mtnr1al, mtnr1bb, mtnr1ba).
1-Acyl-sn-glycerol 3-phosphate activates lpar4 group (lpar4, lpar1, lpar2a, 111562742 [LPAR4], 111570907 [LPAR2]).
ghrh activates ghrhrl.
pth2 activates pth1r/pth3r/pth2ra.
adcyap1b/adcyap1a activates adcyap1r1b/111570408 [ADCYAP1R1].
Glycine activates glra1 group (glra1, glra2, glra3, glrbb, 111570659 [GLRB]).
beta-Alanine activates glra1 group.
Taurine activates glra1 group.
N-Arachidonyldopamine activates trpv1/111562695 [TRPV1].
nmbb/grp activates nmbr/111568108 [GRPR].
kng1 activates bdkrb1 group (bdkrb1, 111573253 [BDKRB2], 111573256 [BDKRB2], 111573258 [BDKRB2], 111573283 [BDKRB2], 111573294 [BDKRB2], 118469107 [BDKRB2], 129347744 [BDKRB2]).
Bombesin activates nmbr/111568108 [GRPR].
nts activates ntsr1.
pomca group (pomca, pdyn, pnocb, 111580118 [POMC], 111584656 [POMC], 111575776 [PENK], 111587413 [PNOC]) activates oprd1a group (oprd1a, oprd1b, oprk1, oprm1, oprl1, 111567822 [OPRK1]).
Morphine activates oprd1a group.
Endomorphin-1/Endomorphin-2 activates oprd1a group.
Prostaglandin E2 activates ptger1c group (ptger1c, ptger2a, ptger3, ptger4c, ptger4a, ptger4b, 111568184 [PTGER1], 111570608 [PTGER1], 111584561 [PTGER4]).
Sphingosine 1-phosphate/Sphinganine 1-phosphate activates s1pr1 group (s1pr1, s1pr2, s1pr4, s1pr5b, s1pr5a).
Leukotriene B4 activates ltb4r/ltb4r2b.
vip activates vipr1b group (vipr1b, ghrhrb, ghrhr2, 111570410 [VIPR1], 111577974 [VIPR1]).
N-Oleoyldopamine activates trpv1/111562695 [TRPV1].
Anandamide activates trpv1/111562695 [TRPV1].
Porphyrin activates tspo.
Palmitoylethanolamide activates trpv1/111562695 [TRPV1].
c5 activates c5ar1.
cckb/111562384 [CCK] activates cckbra/cckbrb/cckar.
oxt activates oxtrb/oxtra.
sst1.1/sst5/sst7 activates sstr1b group (sstr1b, sstr1a, sstr3a, sst3b, sstr5).
hcrt activates hcrtr2.
Prostaglandin F2alpha activates ptgfr.
Prostaglandin I2 activates ptgir.
Thromboxane A2 activates tbxa2r.
rln3a/rln3b activates rxfp1 group (rxfp1, rxfp3, rxfp3.3a1, rxfp3.3a2, rxfp3.2b, 111574165 [RXFP3], 111580345 [RXFP3]).
L-Glutamate/L-Aspartate/L-Cysteate activates grm1b group (grm1b, grm2b, grm2a, grm3, grm5a, grm5b, grm6b, grm6a, grm8a, grm8b, 111572587 [GRM1], 111569772 [GRM4], 111564152 [GRM7], 111574196 [GRM7]).
gh1/smtla activates ghrb/ghra/111573340 [GHR].
Cortisol activates nr3c1/111574492 [NR3C1].
Triiodothyronine/Thyroxine activates thrb/111566418 [THRA]/111575976 [THRA].
edn2 group (edn2, edn3b, si:ch211-202p1.5, 111588455 [EDN3]) activates ednraa/111583537 [EDNRA]/111569970 [EDNRB].
gal activates galr1b group (galr1b, galr1a, 111569152 [GALR1], 118470222 [GALR1]).
spx/111566780 [SPX] activates galr1b group.
tac1 activates tacr1a/tacr1b.
tac1 activates tacr2.
tac3a/tac3b activates tacr3l/tacr3a.
Adenosine activates adora2aa group (adora2aa, adora2ab, adora2b, 129348846 [ADORA1]).
ATP/UTP/ADP activates p2ry2.1 group (p2ry2.1, p2ry1, p2ry4, p2ry6, lpar4, gpr35b, p2ry8, p2ry11, si:dkey-6n21.13, 111569709 [LPAR6], 118471236 [LPAR6], 111562742 [LPAR4]).
Leukotriene C4/Leukotriene D4/Leukotriene E4 activates cysltr1/cysltr3.
4-Aminobutanoate activates gabbr2 group (gabbr2, gabbr1a, gabbr1b, gpr156, 111588117 [GABBR]).
111578156 [LEP] activates lepr.
prl/prl2/111573136 [PRL] activates prlra.
Progesterone activates pgrmc1/pgrmc2.
Progesterone activates paqr9.
Progesterone activates the complex of pgrmc1/pgrmc2 + tmem97.

## Genes
zmp:0000001088 (111562736): trypsin-3-like [K01312; EC 3.4.21.4]
111562745: trypsin-like [K01312; EC 3.4.21.4]
111564198: trypsin-like [K01312; EC 3.4.21.4]
111564202: trypsin-2-like [K01312; EC 3.4.21.4]
111564203: trypsin-1-like [K01312; EC 3.4.21.4]
111564204: trypsin-2-like [K01312; EC 3.4.21.4]
111571281: trypsin-like [K01312; EC 3.4.21.4]
111577047: trypsin-3-like [K01312; EC 3.4.21.4]
111577048: trypsin-3-like [K01312; EC 3.4.21.4]
111577049: trypsin-3-like isoform X1 [K01312; EC 3.4.21.4]
111577050: trypsin-3-like [K01312; EC 3.4.21.4]
111577097: trypsin-3-like [K01312; EC 3.4.21.4]
111577098: trypsin-3 [K01312; EC 3.4.21.4]
111587877: trypsin-like [K01312; EC 3.4.21.4]
111587887: trypsin-like [K01312; EC 3.4.21.4]
111588531: trypsinogen-like protein 3 [K01312; EC 3.4.21.4]
129349642: trypsin-3-like isoform X1 [K01312; EC 3.4.21.4]
f2 (111587274): prothrombin [K01313; EC 3.4.21.5]
plg (111565453): plasminogen [K01315; EC 3.4.21.7]
111580749: granzyme A-like isoform X1 [K01352; EC 3.4.21.78]
111580754: granzyme A-like [K01352; EC 3.4.21.78]
kng1 (111588471): kininogen-1 [K03898]
111572634: coagulation factor II (thrombin) receptor [K03914]
f2r (111576016): proteinase-activated receptor 1 [K03914]
111573253: bradykinin receptor B2 [K03916]
111573256: bradykinin receptor B2 [K03916]
111573258: bradykinin receptor B2 [K03916]
111573283: bradykinin receptor B2 [K03916]
111573294: bradykinin receptor B2 [K03916]
bdkrb1 (111573299): B1 bradykinin receptor [K03916]
118469107: bradykinin receptor B2 [K03916]
129347744: bradykinin receptor B2 [K03916]
c3 (111584065): complement C3 [K03990]
c5 (111566913): complement C5 [K03994]
c5ar1 (111569386): C5a anaphylatoxin chemotactic receptor 1-like [K04010]
chrm2a (111565671): muscarinic acetylcholine receptor M2a [K04130]
111585437: muscarinic acetylcholine receptor M2 [K04130]
111564948: muscarinic acetylcholine receptor M3 [K04131]
chrm3a (111581557): muscarinic acetylcholine receptor M3 [K04131]
chrm4a (111579041): muscarinic acetylcholine receptor M4 [K04132]
111585666: muscarinic acetylcholine receptor M4 [K04132]
chrm5b (111569567): muscarinic acetylcholine receptor M5b [K04133]
chrm5a (111587665): muscarinic acetylcholine receptor M5a [K04133]
adra1aa (111580378): adrenergic receptor alpha-1A [K04135]
adra1ab (111586615): adrenergic receptor alpha-1A [K04135]
111586250: alpha-1A adrenergic receptor-like [K04136]
adra1d (111576608): adrenergic receptor alpha-1D [K04137]
111566897: adrenergic receptor alpha-2A [K04138]
adra2a (111581670): adrenergic receptor alpha-2A [K04138]
adra2b (111564716): adrenergic receptor alpha-2B [K04139]
111567046: adrenergic receptor alpha-2B [K04139]
adra2db (111569522): adrenergic receptor alpha-2C [K04140]
111570710: adrenergic receptor alpha-2C [K04140]
adra2c (111576733): adrenergic receptor alpha-2C [K04140]
111577212: adrenergic receptor alpha-2C [K04140]
adrb1 (111567295): adrenergic receptor beta-1 [K04141]
111567432: adrenergic receptor beta-2 [K04142]
adrb2a (111588061): adrenergic receptor beta-2 [K04142]
adrb3a (111579818): adrenergic receptor beta-3 [K04143]
drd1b (111574495): dopamine receptor D1 [K04144]
111583548: dopamine receptor D1 [K04144]
drd1a (111588066): dopamine receptor D1 [K04144]
drd2a (111564953): dopamine receptor D2 [K04145]
drd2l (111572509): dopamine receptor D2 [K04145]
111574652: dopamine receptor D2 [K04145]
drd3 (111565955): dopamine receptor D3 [K04146]
111572874: dopamine receptor D3 [K04146]
drd4-rs (111567783): dopamine receptor D4 [K04147]
111575966: dopamine receptor D4 [K04147]
drd4b (111582546): dopamine receptor D4 [K04147]
hrh1 (111562912): histamine receptor H1 [K04149]
hrh2b (111571972): histamine receptor H2 [K04150]
hrh2a (111575947): histamine receptor H2 [K04150]
111579932: histamine H3 receptor-like [K04151]
111572594: 5-hydroxytryptamine receptor 1 [K04153]
htr1aa (111576664): 5-hydroxytryptamine receptor 1 [K04153]
htr1b (111577969): 5-hydroxytryptamine receptor 1 [K04153]
htr1d (111582960): 5-hydroxytryptamine receptor 1 [K04153]
htr1fa (111583061): 5-hydroxytryptamine receptor 1 [K04153]
htr1ab (111584804): 5-hydroxytryptamine receptor 1 [K04153]
htr2cl1 (111562806): 5-hydroxytryptamine receptor 2 [K04157]
htr2b (111577721): 5-hydroxytryptamine receptor 2 [K04157]
htr2aa (118471341): 5-hydroxytryptamine receptor 2 [K04157]
si:dkey-247m21.3 (111563137): 5-hydroxytryptamine receptor 4 [K04160]
111576609: 5-hydroxytryptamine receptor 4 [K04160]
htr4 (111580105): 5-hydroxytryptamine receptor 4 [K04160]
htr5ab (111579334): 5-hydroxytryptamine receptor 5 [K04161]
htr6 (111588164): 5-hydroxytryptamine receptor 6 [K04162]
htr7c (111569436): 5-hydroxytryptamine receptor 7 [K04163]
111583967: 5-hydroxytryptamine receptor 7 [K04163]
agtr1b (111579241): type-1 angiotensin II receptor [K04166]
111581992: type-1B angiotensin II receptor-like [K04166]
111571060: angiotensin II receptor type 2 [K04167]
nmbr (111580491): neuromedin B receptor [K04168]
111568108: gastrin-releasing peptide receptor-like [K04169]
aplnrb (111570732): apelin receptor [K04174]
aplnra (111578435): apelin receptor [K04174]
aplnr2 (111584329): apelin receptor [K04174]
cckbra (111566536): cholecystokinin A receptor [K04194]
cckbrb (111566607): cholecystokinin A receptor [K04194]
cckar (111573242): cholecystokinin A receptor [K04194]
ednraa (111563245): endothelin receptor type A [K04197]
111583537: endothelin receptor type A [K04197]
111569970: endothelin receptor type B-like [K04198]
mc1r (111577151): melanocortin 1 receptor [K04199]
mc2r (111589063): melanocortin 2 receptor [K04200]
111588859: melanocortin 5 receptor [K04203]
npy8ar (111563199): neuropeptide Y receptor type 1 [K04204]
npy8br (111574323): neuropeptide Y receptor type 1 [K04204]
gpr83 (111565588): G protein-coupled receptor 83 [K04210]
ntsr1 (111567106): neurotensin receptor 1 [K04211]
oprd1a (111565186): delta-type opioid receptor [K04213]
oprd1b (111565711): delta-type opioid receptor [K04213]
111567822: kappa-type opioid receptor [K04214]
oprk1 (111579539): kappa-type opioid receptor [K04214]
oprm1 (111571496): mu-type opioid receptor [K04215]
oprl1 (111577033): nociceptin receptor [K04216]
sstr1b (111564181): somatostatin receptor 1 [K04217]
sstr1a (111576444): somatostatin receptor 1 [K04217]
sstr3a (111562790): somatostatin receptor 3 [K04219]
sst3b (111577583): somatostatin receptor 3 [K04219]
sstr5 (111571879): somatostatin-like receptor F_48D10.1 [K04221]
tacr1a (111571360): tachykinin receptor 1 [K04222]
tacr1b (111574428): tachykinin receptor 1 [K04222]
tacr2 (111576210): tachykinin receptor 2 [K04223]
tacr3l (111567150): tachykinin receptor 3 [K04224]
tacr3a (111567767): tachykinin receptor 3 [K04224]
avpr1aa (111577767): arginine vasopressin receptor 1A [K04226]
111582910: arginine vasopressin receptor 1A [K04226]
avpr2l (111563505): arginine vasopressin receptor 2 [K04228]
avpr2ab (111564474): arginine vasopressin receptor 2 [K04228]
avpr2b.1 (111566144): arginine vasopressin receptor 2 [K04228]
111566633: arginine vasopressin receptor 2 [K04228]
avpr2aa (111576519): arginine vasopressin receptor 2 [K04228]
oxtrb (111574948): oxytocin receptor [K04229]
oxtra (111575513): oxytocin receptor [K04229]
galr1b (111567955): galanin receptor 1 [K04230]
111569152: galanin receptor 1 [K04230]
galr1a (111580032): galanin receptor 1 [K04230]
118470222: galanin receptor 1 [K04230]
f2rl1.1 (111572633): coagulation factor II (thrombin) receptor-like 1 [K04234]
f2rl1.2 (111572636): coagulation factor II (thrombin) receptor-like 1 [K04234]
111572640: coagulation factor II (thrombin) receptor-like 2 [K04235]
f2rl2 (111576005): coagulation factor II (thrombin) receptor-like 2 [K04235]
si:ch211-132p1.2 (111586945): coagulation factor II (thrombin) receptor-like 3 [K04236]
hcrtr2 (111562688): hypocretin (orexin) receptor 2 [K04239]
npffr1l2 (111586063): neuropeptide FF receptor 1 [K04240]
uts2r1 (111570565): urotensin 2 receptor [K04241]
111570567: urotensin 2 receptor [K04241]
uts2r3 (111586458): urotensin 2 receptor [K04241]
uts2r4 (111587358): urotensin 2 receptor [K04241]
fshr (111577894): follicle stimulating hormone receptor [K04247]
111567189: lutropin-choriogonadotropic hormone receptor [K04248]
lhcgr (111576087): lutropin-choriogonadotropic hormone receptor [K04248]
tshr (111569120): thyrotropin receptor [K04249]
111579141: thyrotropin receptor [K04249]
111568184: prostaglandin E receptor 1 [K04258]
111570608: prostaglandin E receptor 1 [K04258]
ptger1c (111573667): prostaglandin E receptor 1 [K04258]
ptger2a (111566530): prostaglandin E receptor 2 [K04259]
ptger3 (111584152): prostaglandin E receptor 3 [K04260]
ptger4c (111570594): prostaglandin E receptor 4 [K04261]
ptger4a (111573489): prostaglandin E receptor 4 [K04261]
ptger4b (111574779): prostaglandin E receptor 4 [K04261]
111584561: prostaglandin E receptor 4 [K04261]
ptgfr (111581929): prostaglandin F receptor [K04262]
ptgir (111582370): prostacyclin receptor [K04263]
tbxa2r (111580073): thromboxane A2 receptor [K04264]
129348846: adenosine receptor A1 [K04265]
adora2aa (111567160): adenosine receptor A2a [K04266]
adora2ab (111573908): adenosine receptor A2a [K04266]
adora2b (111575188): adenosine receptor A2b [K04267]
p2ry2.1 (111580977): P2Y purinoceptor 2 [K04269]
p2ry1 (111575857): P2Y purinoceptor 1 [K04270]
si:dkey-6n21.13 (111564195): P2Y purinoceptor 4 [K04271]
p2ry4 (111579644): P2Y purinoceptor 4 [K04271]
p2ry6 (111580978): P2Y purinoceptor 6 [K04272]
111569709: lysophosphatidic acid receptor 6-like [K04273]
118471236: lysophosphatidic acid receptor 6-like [K04273]
111562742: lysophosphatidic acid receptor 4 [K04275]
lpar4 (111569862): lysophosphatidic acid receptor 4 [K04275]
gpr35b (111580340): G-protein coupled receptor 35 isoform X1 [K04276]
111577964: cannabinoid receptor 1 [K04277]
cnr1 (111578346): cannabinoid receptor 1 [K04277]
cnr2 (111567734): cannabinoid receptor 2 [K04278]
ptafr (111573339): platelet-activating factor receptor [K04279]
111563341: gonadotropin-releasing hormone receptor [K04280]
111568468: gonadotropin-releasing hormone receptor [K04280]
gnrhr4 (111575569): gonadotropin-releasing hormone receptor [K04280]
gnrhr1 (111587971): gonadotropin-releasing hormone receptor [K04280]
trhr2 (111568209): thyrotropin-releasing hormone receptor [K04282]
trhrb (111568983): thyrotropin-releasing hormone receptor [K04282]
111572099: thyrotropin-releasing hormone receptor [K04282]
trhra (111584834): thyrotropin-releasing hormone receptor [K04282]
ghsra (111569997): growth hormone secretagogue receptor [K04284]
mtnr1aa (111569977): melatonin receptor type 1A [K04285]
mtnr1c (111578774): melatonin receptor type 1A [K04285]
mtnr1al (111580079): melatonin receptor type 1A [K04285]
mtnr1bb (111566008): melatonin receptor type 1B [K04286]
mtnr1ba (111566968): melatonin receptor type 1B [K04286]
s1pr1 (111583776): sphingosine 1-phosphate receptor 1 [K04288]
lpar1 (111581611): lysophosphatidic acid receptor 1 [K04289]
111570907: lysophosphatidic acid receptor 2 [K04291]
lpar2a (111573693): lysophosphatidic acid receptor 2a [K04291]
s1pr2 (111574846): sphingosine 1-phosphate receptor 2 [K04292]
s1pr4 (111586617): sphingosine 1-phosphate receptor 4 [K04293]
s1pr5b (111570163): sphingosine 1-phosphate receptor 5 [K04295]
s1pr5a (111579978): sphingosine 1-phosphate receptor 5 [K04295]
ltb4r (111571726): leukotriene B4 receptor 1-like [K04296]
ltb4r2b (111585461): leukotriene B4 receptor 2 [K04297]
rxfp1 (111574996): relaxin family peptide receptor 1 [K04306]
111567688: prolactin releasing hormone receptor [K04314]
si:dkey-202l22.3 (111578704): prolactin releasing hormone receptor [K04314]
prlhr2a (111579807): prolactin releasing hormone receptor [K04314]
prlh2r (111582676): prolactin releasing hormone receptor [K04314]
129348409: prolactin releasing hormone receptor [K04314]
mchr1a (111564262): melanin-concentrating hormone receptor 1 [K04320]
mchr1b (111567913): melanin-concentrating hormone receptor 1 [K04320]
cysltr1 (111569870): cysteinyl leukotriene receptor 1 [K04322]
cysltr3 (111571166): cysteinyl leukotriene receptor 1 [K04322]
calcr (111573351): calcitonin receptor [K04576]
calcrla (111571403): calcitonin receptor-like [K04577]
111573310: calcitonin receptor-like [K04577]
111574439: calcitonin receptor-like [K04577]
crhr1 (111568171): corticotropin releasing hormone receptor 1 [K04578]
111584347: corticotropin releasing hormone receptor 1 [K04578]
crhr2 (111568629): corticotropin releasing hormone receptor 2 [K04579]
gipr (111581719): gastric inhibitory polypeptide receptor [K04580]
111564622: glucagon-like peptide 2 receptor [K04582]
gcgrb (111572800): glucagon receptor [K04583]
gcgra (111573697): glucagon receptor [K04583]
111579684: glucagon receptor [K04583]
ghrhrl (111584306): growth hormone releasing hormone receptor [K04584]
pth1r (111568657): parathyroid hormone receptor 1 [K04585]
pth3r (111577741): parathyroid hormone receptor 1 [K04585]
pth2ra (111579775): parathyroid hormone receptor 2 [K04586]
111570408: pituitary adenylate cyclase-activating polypeptide type I receptor [K04587]
adcyap1r1b (111581052): pituitary adenylate cyclase-activating polypeptide type I receptor [K04587]
129348308: secretin receptor [K04588]
vipr1b (111565948): vasoactive intestinal peptide receptor 1 [K04589]
111570410: vasoactive intestinal peptide receptor 1 [K04589]
111577974: vasoactive intestinal peptide receptor 1 [K04589]
ghrhrb (111581056): vasoactive intestinal peptide receptor 1 [K04589]
ghrhr2 (111581328): vasoactive intestinal peptide receptor 1 [K04589]
111572587: metabotropic glutamate receptor 1 isoform X1 [K04603]
grm1b (111578565): metabotropic glutamate receptor 1b isoform X1 [K04603]
grm5a (111565978): metabotropic glutamate receptor 5 [K04604]
grm5b (111572653): metabotropic glutamate receptor 5 [K04604]
grm2b (111574940): metabotropic glutamate receptor 2 [K04605]
grm2a (111575514): metabotropic glutamate receptor 2 [K04605]
grm3 (111582531): metabotropic glutamate receptor 3 [K04606]
111569772: metabotropic glutamate receptor 4-like [K04607]
grm6b (111573964): glutamate receptor, metabotropic 6b [K04608]
grm6a (111575172): glutamate receptor, metabotropic 6a isoform X1 [K04608]
111564152: metabotropic glutamate receptor 7-like isoform X1 [K04609]
111574196: metabotropic glutamate receptor 7-like [K04609]
grm8a (111579073): glutamate receptor, metabotropic 8a isoform X1 [K04610]
grm8b (111580258): glutamate receptor, metabotropic 8b isoform X1 [K04610]
gabbr2 (111576347): gamma-aminobutyric acid type B receptor [K04615]
gabbr1a (111579084): gamma-aminobutyric acid type B receptor [K04615]
gabbr1b (111585354): gamma-aminobutyric acid type B receptor [K04615]
111588117: gamma-aminobutyric acid type B receptor [K04615]
gpr156 (111578107): gamma-aminobutyric acid type B receptor-like [K04617]
111574581: nicotinic acetylcholine receptor alpha-1 [K04803]
111577831: acetylcholine receptor subunit alpha-like [K04803]
chrna1 (111581877): nicotinic acetylcholine receptor alpha-1 [K04803]
111581148: nicotinic acetylcholine receptor alpha-2 [K04804]
chrna2b (111587155): nicotinic acetylcholine receptor alpha-2 [K04804]
chrna3 (111571634): nicotinic acetylcholine receptor alpha-3 [K04805]
chrna4b (111571767): nicotinic acetylcholine receptor alpha-4 [K04806]
chrna5 (111571629): nicotinic acetylcholine receptor alpha-5 [K04807]
111576478: nicotinic acetylcholine receptor alpha-6 [K04808]
chrna6 (111576730): nicotinic acetylcholine receptor alpha-6 [K04808]
chrna7a (111568349): neuronal acetylcholine receptor subunit alpha-7-like [K04809]
111582758: neuronal acetylcholine receptor subunit alpha-7-like [K04809]
111572169: nicotinic acetylcholine receptor alpha-9 [K04810]
chrna9a (111583546): nicotinic acetylcholine receptor alpha-9 [K04810]
chrna10a (111571526): nicotinic acetylcholine receptor alpha-10 [K04811]
111586718: nicotinic acetylcholine receptor alpha-10 [K04811]
chrnb1 (111571575): nicotinic acetylcholine receptor beta-1 [K04812]
chrnb1l (111571587): nicotinic acetylcholine receptor beta-1 [K04812]
chrnb3a (111579058): nicotinic acetylcholine receptor beta-3 [K04814]
111582308: nicotinic acetylcholine receptor beta-3 [K04814]
chrnb4 (111571632): nicotinic acetylcholine receptor beta-4 [K04815]
chrnd (111583052): nicotinic acetylcholine receptor delta [K04816]
chrne (111577653): nicotinic acetylcholine receptor epsilon [K04817]
chrng (111567659): nicotinic acetylcholine receptor gamma [K04818]
111567183: neuromedin U receptor 1 [K05052]
nmur3 (111568251): neuromedin U receptor 1 [K05052]
nmur1a (111575599): neuromedin U receptor 1 [K05052]
111585399: neuromedin U receptor 1 [K05052]
mchr2b (111577695): melanin-concentrating hormone receptor 2 [K05054]
lepr (111582044): leptin receptor [K05062]
ghrb (111572695): growth hormone receptor-like [K05080]
111573340: growth hormone receptor-like isoform X1 [K05080]
ghra (111575664): growth hormone receptor-like isoform X1 [K05080]
prlra (111587892): prolactin receptor-like [K05081]
111563568: gamma-aminobutyric acid receptor subunit alpha [K05175]
gabra6a (111567552): gamma-aminobutyric acid receptor subunit alpha [K05175]
gabra2a (111570683): gamma-aminobutyric acid receptor subunit alpha [K05175]
gabra3 (111571964): gamma-aminobutyric acid receptor subunit alpha [K05175]
gabra4 (111573062): gamma-aminobutyric acid receptor subunit alpha [K05175]
111573063: gamma-aminobutyric acid receptor subunit alpha [K05175]
gabra6b (111575937): gamma-aminobutyric acid receptor subunit alpha [K05175]
gabra1 (111575938): gamma-aminobutyric acid receptor subunit alpha [K05175]
gabra5 (111581096): gamma-aminobutyric acid receptor subunit alpha [K05175]
111563566: gamma-aminobutyric acid receptor subunit beta [K05181]
111575939: gamma-aminobutyric acid receptor subunit beta [K05181]
gabrb3 (111581095): gamma-aminobutyric acid receptor subunit beta [K05181]
gabrb2a (111583206): gamma-aminobutyric acid receptor subunit beta [K05181]
gabrb1 (111583459): gamma-aminobutyric acid receptor subunit beta [K05181]
gabrd (111564753): gamma-aminobutyric acid receptor subunit delta [K05184]
111563567: gamma-aminobutyric acid receptor subunit gamma [K05186]
111566459: gamma-aminobutyric acid receptor subunit gamma [K05186]
gabrg1 (111570684): gamma-aminobutyric acid receptor subunit gamma [K05186]
gabrg2 (111575935): gamma-aminobutyric acid receptor subunit gamma [K05186]
gabrzb (111578243): gamma-aminobutyric acid receptor subunit pi [K05189]
gabrp (111588053): gamma-aminobutyric acid receptor subunit pi [K05189]
111580144: gamma-aminobutyric acid receptor subunit rho-3-like isoform X1 [K05190]
gabrb4 (111571963): gamma-aminobutyric acid receptor subunit theta [K05192]
glra1 (111578099): glycine receptor subunit alphaZ1 isoform X1 [K05193]
glra2 (111585540): glycine receptor alpha-2 [K05194]
glra3 (111588883): glycine receptor alpha-3 [K05195]
111570659: glycine receptor subunit beta-like [K05196]
glrbb (111574992): glycine receptor subunit beta isoform X1 [K05196]
111585856: glutamate receptor 1 [K05197]
gria1a (111588065): glutamate receptor 1 [K05197]
111570676: glutamate receptor 2 [K05198]
gria2b (111574991): glutamate receptor 2 [K05198]
gria3b (111567570): glutamate receptor 3 [K05199]
gria3a (111577643): glutamate receptor 3 [K05199]
gria4a (111572663): glutamate receptor 4 [K05200]
gria4b (111575136): glutamate receptor 4 [K05200]
111563711: glutamate receptor, ionotropic kainate 1 [K05201]
grik1a (111575861): glutamate receptor, ionotropic kainate 1 [K05201]
111566453: glutamate receptor, ionotropic kainate 2 [K05202]
grik2 (111586925): glutamate receptor, ionotropic kainate 2 [K05202]
grik3 (111572363): glutamate receptor, ionotropic kainate 3 [K05203]
grik4 (111576234): glutamate receptor, ionotropic kainate 4 [K05204]
111567355: glutamate receptor, ionotropic kainate 5 [K05205]
grik5 (111572413): glutamate receptor, ionotropic kainate 5 [K05205]
grid1a (111569384): glutamate receptor delta-1 subunit [K05206]
grid2 (111572192): glutamate receptor delta-2 subunit [K05207]
grin1a (111571550): glutamate receptor ionotropic, NMDA 1 [K05208]
grin1b (111585824): glutamate receptor ionotropic, NMDA 1 [K05208]
grin2aa (111570022): glutamate receptor ionotropic, NMDA 2A [K05209]
grin2ba (111569561): glutamate receptor ionotropic, NMDA 2B [K05210]
grin2bb (111581800): glutamate receptor ionotropic, NMDA 2B [K05210]
grin2ca (111562898): glutamate receptor ionotropic, NMDA 2C [K05211]
111567437: glutamate receptor ionotropic, NMDA 2C [K05211]
grin2da (111569385): glutamate receptor ionotropic, NMDA 2D [K05212]
grin2db (111586249): glutamate receptor ionotropic, NMDA 2D [K05212]
grin3a (111563142): glutamate receptor ionotropic, NMDA 3A [K05213]
grin3bb (111564534): glutamate receptor ionotropic, NMDA 3B [K05214]
grin3ba (111569795): glutamate receptor ionotropic, NMDA 3B [K05214]
p2rx2 (111568319): P2X purinoceptor 2 [K05216]
p2rx3b (111570674): P2X purinoceptor 3 [K05217]
p2rx3a (111576494): P2X purinoceptor 3 [K05217]
p2rx4b (111583074): P2X purinoceptor 4 [K05218]
111566097: P2X purinoceptor 5 [K05219]
p2rx5 (111575190): P2X purinoceptor 5 [K05219]
111562695: transient receptor potential cation channel subfamily V member 1 [K05222]
trpv1 (111575179): transient receptor potential cation channel subfamily V member 1 [K05222]
nmbb (111587594): neuromedin Bb [K05223]
grp (111583044): gastrin-releasing peptide [K05224]
111562384: cholecystokinin-like [K05226]
cckb (111570381): cholecystokinin [K05226]
edn3b (111566400): endothelin-3b [K05227]
111588455: endothelin-3 isoform X1 [K05227]
pomca (111577563): proopiomelanocortin a [K05228]
111580118: pro-opiomelanocortin [K05228]
111584656: pro-opiomelanocortin [K05228]
pmch (111580981): pro-MCH [K05229]
111572027: peptide YY-like [K05232]
npy (111578985): pro-neuropeptide Y [K05232]
pyya (111568430): peptide YY-A [K05233]
pyyb (111579168): peptide Y [K05233]
nts (111571050): neurotensin\/neuromedin N [K05235]
sst1.1 (111570956): somatostatin 1, tandem duplicate 1 [K05237]
sst5 (111571703): somatostatin-1 [K05237]
sst7 (111566409): cortistatin [K05238]
tac1 (111571234): protachykinin-1 isoform X2 [K05239]
tac3a (111587245): tachykinin-3a [K05240]
tac3b (118470092): tachykinin-3b [K05240]
avp (111573473): vasopressin-neurophysin 2-copeptin [K05242]
oxt (111573480): oxytocin-neurophysin 1 [K05243]
gal (111566684): galanin peptides isoform X1 [K05244]
hcrt (111584801): orexin [K05246]
npffl (111578057): pro-FMRFamide-related neuropeptide FF like [K05247]
111577403: urotensin-2-like [K05248]
nmu (111569627): neuromedin-U isoform X2 [K05249]
111571034: gonadotropin subunit beta-1-like [K05250]
tshba (111568011): thyroid stimulating hormone subunit beta a [K05251]
111566900: progonadoliberin-3 [K05252]
111571064: progonadoliberin-1 [K05252]
gnrh2 (111581201): progonadoliberin-2 [K05252]
gnrh3 (129350873): gonadotropin-releasing hormone 3 [K05252]
trh (111570405): pro-thyrotropin-releasing hormone [K05253]
ghrl (111566619): ghrelin\/obestatin prepropeptide [K05254]
crhb (111572469): corticotropin releasing hormone b [K05256]
129349927: corticoliberin-like [K05256]
ucn3l (111571458): urocortin 3, like [K05257]
111565873: glucagon-1-like [K05259]
gcgb (111575748): glucagon b [K05259]
ghrh (111562669): somatoliberin [K05260]
adcyap1b (111565108): adenylate cyclase activating polypeptide 1b isoform X1 [K05262]
adcyap1a (111566765): adenylate cyclase activating polypeptide 1a isoform X1 [K05262]
vip (111582591): VIP peptides [K05264]
mlnr (111563626): motilin receptor [K05266]
111566373: motilin receptor [K05266]
npb (111571878): neuropeptide B isoform X1 [K05267]
111579448: neuropeptide B-like [K05267]
prlh2 (111587715): prolactin releasing hormone 2 [K05269]
111578156: leptin-B-like [K05424]
gh1 (111568175): somatotropin [K05438]
smtla (111569181): somatolactin-like [K05438]
prl (111564969): prolactin-like [K05439]
111573136: prolactin-like [K05439]
prl2 (111583853): prolactin-like [K05439]
111566418: thyroid hormone receptor alpha isoform X1 [K05547]
111575976: thyroid hormone receptor alpha-B isoform X1 [K05547]
tspo (111563219): translocator protein [K05770]
nr3c1 (111565142): glucocorticoid receptor isoform X1 [K05771]
111574492: glucocorticoid receptor isoform X1 [K05771]
111582271: D(5)-like dopamine receptor [K05840]
111581169: islet amyloid polypeptide [K08039]
thrb (111573399): thyroid hormone receptor beta isoform X3 [K08362]
kiss1ra (111567693): KISS1 receptor [K08374]
kiss1rb (111580748): KISS1 receptor [K08374]
111565442: neuropeptide FF receptor 2 [K08375]
111566266: neuropeptide FF receptor 2 [K08375]
npffr2a (111580540): neuropeptide FF receptor 2 [K08375]
npbwr2b (111581284): neuropeptides B/W receptor 2 [K08377]
p2ry8 (111584061): P2Y purinoceptor 8 [K08386]
p2ry11 (111574823): P2Y purinoceptor 11 [K08387]
rxfp3 (111564856): relaxin family peptide receptor 3 [K08397]
rxfp3.3a1 (111568828): relaxin family peptide receptor 3 [K08397]
rxfp3.3a2 (111571207): relaxin family peptide receptor 3 [K08397]
111574165: relaxin-3 receptor 1-like [K08397]
111580345: relaxin family peptide receptor 3 [K08397]
rxfp3.2b (111581088): relaxin family peptide receptor 3 [K08397]
lhb (111583963): lutropin subunit beta [K08521]
cga (111577951): glycoprotein hormones alpha chain [K08522]
agt (111582735): angiotensinogen [K09821]
calca (111563278): calcitonin\/calcitonin-related polypeptide, alpha isoform X1 [K12332]
111588491: calcitonin-1-like isoform X1 [K12332]
admb (111576348): pro-adrenomedullin [K12333]
adma (111576892): adrenomedullin a [K12333]
pdyn (111587486): proenkephalin-B [K15840]
si:ch211-202p1.5 (111576616): endothelin-1 [K16367]
edn2 (111586693): endothelin-2 [K16367]
pgrmc1 (111575365): membrane-associated progesterone receptor component [K17278]
pgrmc2 (111585946): membrane-associated progesterone receptor component [K17278]
111575776: proenkephalin-A-like [K18832]
rln3a (111568940): relaxin-3a [K22000]
rln3b (111571897): relaxin-3b [K22000]
ucn1 (111575084): urotensin 1 isoform X1 [K23142]
pth2 (111571039): tuberoinfundibular peptide of 39 residues [K23143]
uts2d (118470143): urotensin 2 domain containing [K24267]
adm2a (111579289): protein ADM2a [K25343]
adm2b (111586406): protein ADM2 [K25343]
lypd6 (111575480): Ly-6/uPAR domain-containing protein 6 [K25367]
gpha2 (111588387): glycoprotein hormone alpha-2 [K25483]
gphb5 (111582116): glycoprotein hormone beta-5 [K25484]
111588386: glycoprotein hormone beta-5-like [K25484]
nms (111564334): neuromedin-U [K25690]
npvf (111579708): pro-FMRFamide-related neuropeptide VF [K25692]
111566780: spexin prohormone 1-like [K25694]
spx (111573507): spexin prohormone 1 [K25694]
vgf (111567635): neurosecretory protein VGF [K25695]
si:dkey-175g6.2 (111582646): GRB10-interacting GYF protein 2 [K25695]
pnocb (111571282): prepronociceptin b [K25696]
111587413: prepronociceptin-like [K25696]
paqr9 (111583472): membrane progestin receptor epsilon [K26170]
tmem97 (111581237): sigma intracellular receptor 2 [K26171]
ogfrl1 (111570510): opioid growth factor receptor [K27951]
ogfr (111574183): opioid growth factor receptor [K27951]
111579943: opioid growth factor receptor [K27951]
